Carbohydrate-active enzymes of one genome, by CAZy family (locus or protein name [GenBank protein]).
Glycoside Hydrolases (GH) in 101 proteins; GlycosylTransferases (GT) in 58 proteins; Polysaccharide Lyases (PL) in 1 proteins; Carbohydrate Esterases (CE) in 12 proteins; Carbohydrate-Binding Modules (CBM) in 17 proteins

GH1 (12): OD350_21420 [UYZ34803.1]; OD350_13060 [UYZ38555.1]; OD350_15825 [UYZ33730.1]; OD350_20600 [UYZ34646.1]; OD350_10305 [UYZ38035.1]; OD350_20105 [UYZ34551.1]; OD350_16780 [UYZ33909.1]; OD350_15645 [UYZ33695.1]; OD350_20465 [UYZ34619.1]; OD350_20610 (fragment) [UYZ38934.1]; OD350_02890 [UYZ36629.1]; OD350_27155 (AscB) [UYZ35819.1]
GH2 (2): OD350_01795 [UYZ36424.1]; OD350_14450 (UidA) [UYZ38815.1]
GH3 (3): OD350_20635 [UYZ34652.1]; OD350_22130 [UYZ34921.1]; OD350_16990 [UYZ33950.1]
GH4 (7): OD350_20615 [UYZ34648.1]; OD350_09365 [UYZ37854.1]; OD350_22255 [UYZ34944.1]; OD350_18990 [UYZ34334.1]; OD350_20785 [UYZ34682.1]; OD350_17070 [UYZ33966.1]; OD350_21280 [UYZ34775.1]
GH11 (1): OD350_11520 [UYZ38262.1]
GH13 (6): OD350_17565 [UYZ34057.1]; OD350_07345 (TreC) [UYZ37469.1]; OD350_16135 (GtfA) [UYZ33789.1]; OD350_27390 [UYZ35864.1]; OD350_02685 [UYZ36592.1]; OD350_19040 (GtfA) [UYZ34344.1]
GH13+CBM25+CBM25 (1): OD350_27085 [UYZ35807.1]
GH16 (3): OD350_10285 [UYZ38031.1]; OD350_11410 [UYZ38240.1]; OD350_11405 [UYZ38864.1]
GH18 (1): OD350_13505 [UYZ38874.1]
GH18+CBM12 (1): OD350_10270 [UYZ38028.1]
GH18+CBM5+CBM5 (1): OD350_10295 [UYZ38033.1]
GH19 (1): OD350_13600 [UYZ38656.1]
GH23 (4): OD350_14815 [UYZ33538.1]; OD350_27810 [UYZ35936.1]; OD350_25080 [UYZ35446.1]; OD350_20590 [UYZ34644.1]
GH24 (1): OD350_06340 [UYZ37280.1]
GH25 (9): OD350_20585 [UYZ34643.1]; OD350_26765 [UYZ35745.1]; OD350_13040 [UYZ38551.1]; OD350_03825 [UYZ36811.1]; OD350_01010 (fragment) [UYZ36269.1]; OD350_08205 [UYZ37640.1]; OD350_06400 [UYZ37292.1]; OD350_00090 [UYZ36087.1]; OD350_15370 [UYZ33644.1]
GH28 (1): OD350_28075 (fragment) [UYZ35987.1]
GH30 (1): OD350_20640 [UYZ34653.1]
GH31 (6): OD350_14990 [UYZ33569.1]; OD350_20530 [UYZ34632.1]; OD350_02680 [UYZ36591.1]; OD350_20520 [UYZ34630.1]; OD350_10740 [UYZ38117.1]; OD350_27650 (YicI) [UYZ35906.1]
GH32 (3): OD350_16195 [UYZ33800.1]; OD350_22205 [UYZ34934.1]; OD350_16130 [UYZ33788.1]
GH32+CBM66+CBM66 (1): OD350_16160 [UYZ33794.1]
GH36 (2): OD350_19000 [UYZ34336.1]; OD350_19030 [UYZ34342.1]
GH39 (1): OD350_28065 [UYZ35985.1]
GH42 (1): OD350_01775 [UYZ36420.1]
GH43 (1): OD350_22125 [UYZ34920.1]
GH43+CBM6 (1): OD350_20120 [UYZ38906.1]
GH43+CBM91 (1): OD350_22120 [UYZ34919.1]
GH46 (2): OD350_00200 [UYZ36108.1]; OD350_00195 [UYZ36107.1]
GH51 (2): OD350_27310 [UYZ35848.1]; OD350_07585 [UYZ37517.1]
GH67 (1): OD350_27255 [UYZ35838.1]
GH73 (1): OD350_01935 [UYZ36450.1]
GH77 (2): OD350_28230 (MalQ) [UYZ36016.1]; OD350_24270 (MalQ) [UYZ35293.1]
GH105 (1): OD350_25780 [UYZ35555.1]
GH113 (3): OD350_25280 [UYZ35467.1]; OD350_00955 [UYZ36258.1]; OD350_14425 [UYZ38810.1]
GH127 (1): OD350_07600 [UYZ37520.1]
GH170 (2): OD350_09345 [UYZ37850.1]; OD350_05110 [UYZ37057.1]
GH172 (1): OD350_14195 [UYZ38766.1]
GH190 (2): OD350_12920 [UYZ38528.1]; OD350_23185 [UYZ35099.1]
GHnc (2): OD350_20760 [UYZ34677.1]; OD350_20755 [UYZ34676.1]
GT1 (5): OD350_02980 (fragment) [UYZ36646.1]; OD350_04115 [UYZ36868.1]; OD350_12480 [UYZ38446.1]; OD350_20910 (fragment) [UYZ34707.1]; OD350_20905 (fragment) [UYZ34706.1]
GT2 (19): OD350_18625 [UYZ34262.1]; OD350_20410 [UYZ34608.1]; OD350_18365 [UYZ34210.1]; OD350_17920 [UYZ34123.1]; OD350_18805 [UYZ34297.1]; OD350_18620 [UYZ34261.1]; OD350_21005 [UYZ34724.1]; OD350_08875 [UYZ37764.1]; OD350_04090 [UYZ36863.1]; OD350_20400 [UYZ34606.1]; OD350_00925 [UYZ36252.1]; OD350_20880 [UYZ34701.1]; OD350_18560 [UYZ34249.1]; OD350_23370 [UYZ35135.1]; OD350_18580 [UYZ34253.1]; OD350_00905 [UYZ36248.1]; OD350_08825 [UYZ37759.1]; OD350_08835 [UYZ37761.1]; OD350_15610 [UYZ33689.1]
GT2+GT4 (2): OD350_20980 [UYZ34719.1]; OD350_20990 [UYZ34721.1]
GT4 (14): OD350_20900 [UYZ34705.1]; OD350_20875 [UYZ34700.1]; OD350_18585 [UYZ34254.1]; OD350_00945 [UYZ36256.1]; OD350_00385 [UYZ36145.1]; OD350_00900 [UYZ36247.1]; OD350_18605 [UYZ34258.1]; OD350_07515 [UYZ37503.1]; OD350_25410 [UYZ35489.1]; OD350_20380 [UYZ34602.1]; OD350_21015 [UYZ34726.1]; OD350_20885 [UYZ34702.1]; OD350_20355 [UYZ34597.1]; OD350_25430 [UYZ35493.1]
GT5 (1): OD350_21835 (GlgA) [UYZ34871.1]
GT26 (1): OD350_00370 [UYZ36142.1]
GT28 (2): OD350_25500 [UYZ35507.1]; OD350_18780 [UYZ34292.1]
GT35 (3): OD350_21830 [UYZ34870.1]; OD350_24430 (GlgP) [UYZ35324.1]; OD350_28235 [UYZ36017.1]
GT51 (1): OD350_18335 [UYZ34204.1]
GT84+GH189+GH94 (1): OD350_21095 [UYZ34741.1]
GT119 (4): OD350_03435 (SpovE) [UYZ36735.1]; OD350_13575 (RodA) [UYZ38652.1]; OD350_21530 [UYZ34825.1]; OD350_26050 [UYZ35606.1]
GT121 (1): OD350_00390 [UYZ36146.1]
GT128 (1): OD350_20890 (fragment) [UYZ34703.1]
GTnc (1): OD350_00380 [UYZ36144.1]
PL9 (1): OD350_12410 [UYZ38433.1]
CE4 (9): OD350_10600 [UYZ38089.1]; OD350_06600 [UYZ37328.1]; OD350_04445 [UYZ36929.1]; OD350_05400 [UYZ37104.1]; OD350_27015 [UYZ35794.1]; OD350_25340 [UYZ35475.1]; OD350_00410 (PdaA) [UYZ36150.1]; OD350_20580 [UYZ34642.1]; OD350_13170 [UYZ38575.1]
CE9 (1): OD350_20095 (NagA) [UYZ34549.1]
CE12 (1): OD350_16405 [UYZ33839.1]
CEnc (1): OD350_14290 [UYZ38783.1]
CBM5+CBM5+GH23 (1): OD350_10300 [UYZ38034.1]
CBM12 (1): OD350_10280 (fragment) [UYZ38030.1]
CBM32+GH55 (1): OD350_09425 [UYZ37866.1]
CBM34+GH13 (1): OD350_21825 [UYZ34869.1]
CBM48+GH13 (3): OD350_17560 (PulA) [UYZ34056.1]; OD350_21840 (GlgB) [UYZ34872.1]; OD350_08130 (GlgX) [UYZ37625.1]
CBM50 (3): OD350_18155 [UYZ34168.1]; OD350_25455 [UYZ35498.1]; OD350_06335 [UYZ37279.1]
CBM56+GH64 (1): OD350_10265 [UYZ38027.1]

Together, these records describe Clostridium beijerinckii CloBei18h.